Organism: Streptomyces pactum. Proteins placed by automatic annotation (unreviewed entries).

Member: glucose-1-phosphate adenylyltransferase (EC 2.7.7.27). Genes: glgC (B1H29_04210, A0A1S6JJ59)
  alpha-D-glucose 1-phosphate + ATP + H(+) = ADP-alpha-D-glucose + diphosphate [RHEA:12120]
Member: maltokinase (EC 2.7.1.175). Genes: B1H29_11390 (A0A1S6J6T9), B1H29_33885 (A0A1S6JHH9)
  D-maltose + ATP = alpha-maltose 1-phosphate + ADP + H(+) [RHEA:31915]
Other members. Genes: glgB (B1H29_33880, A0A1S6JHI4)

Pathway: glycogen biosynthesis (glycan biosynthesis) in Streptomyces pactum.
